Coenzyme A biosynthesis in Micromonospora marina

Class: Cofactor biosynthesis. Proteins placed by automatic annotation (unreviewed entries).

Sub-pathway: CoA from (R)-pantothenate
Step 1 of 5: pantothenate kinase (EC 2.7.1.33). Genes: coaX (GA0070215_1155, A0A1C4Z7H8)
  (R)-pantothenate + ATP = (R)-4'-phosphopantothenate + ADP + H(+) [RHEA:16373]
Step 3 of 5: phosphopantothenoylcysteine decarboxylase (EC 4.1.1.36); phosphopantothenate--cysteine ligase (CTP) (EC 6.3.2.5). Genes: coaBC (GA0070215_12752, A0A1C5ACG4)
  N-[(R)-4-phosphopantothenoyl]-L-cysteine + H(+) = (R)-4'-phosphopantetheine + CO2 [RHEA:16793]
  (R)-4'-phosphopantothenate + L-cysteine + CTP = N-[(R)-4-phosphopantothenoyl]-L-cysteine + CMP + diphosphate + H(+) [RHEA:19397]
Step 4 of 5: pantetheine-phosphate adenylyltransferase (EC 2.7.7.3). Genes: coaD (GA0070215_11258, A0A1C4YPQ7)
  (R)-4'-phosphopantetheine + ATP + H(+) = 3'-dephospho-CoA + diphosphate [RHEA:19801]
Step 5 of 5: dephospho-CoA kinase (EC 2.7.1.24). Genes: coaE (GA0070215_108145, A0A1C4XSQ7)
  3'-dephospho-CoA + ATP = ADP + CoA + H(+) [RHEA:18245]
